Serine biosynthesis in Nanohaloarchaea archaeon SG9

Genome GCA_001761425.1 (Euryarchaeota); 2 of 4 orthologous groups present.

- SerB, Phosphoserine phosphatase (COG0560; EC 3.1.3.3): AQV86_00830 (AOV94452.1, 265 aa)
  (1) O-phospho-L-serine + H2O = L-serine + phosphate. (2) O-phospho-D-serine + H2O = D-serine + phosphate
- GlyA, Glycine/serine hydroxymethyltransferase (COG0112; EC 2.1.2.1): AQV86_01670 (AOV94617.1, 420 aa)
  (6R)-5,10-methylene-5,6,7,8-tetrahydrofolate + glycine + H2O = (6S)-5,6,7,8-tetrahydrofolate + L-serine
Not found in this genome: SerA (COG0111), SerC (COG1932)
